Cellular respiration > oxidative phosphorylation > NADH dehydrogenase complex > module P (proton translocation) > component ND3/NQO7
Setaria viridis, MapMan bin assignment (PLAZA 5.0)

Identifier: 2.4.1.3.3
Parent bin: Cellular respiration > oxidative phosphorylation > NADH dehydrogenase complex > module P (proton translocation)

Genes assigned to this bin (1):
- Sevir.1G145516
